# Glycerophospholipid metabolism - Chromobacterium rhizoryzae
KEGG pathway crz00564
Organism: Chromobacterium rhizoryzae (Prokaryotes > Bacteria > Betaproteobacteria > Chromobacterium)
The steps and any description are KEGG's general ones. This genome's genes are matched to them by orthology.
Class: Metabolism > Lipid metabolism

Phosphatidylcholine (PC) biosynthesis, PE => PC (module M00091, complete in this genome)
1) Phosphatidylethanolamine => Phosphatidyl-N-methylethanolamine. S-Adenosyl-L-methionine + Phosphatidylethanolamine <=> S-Adenosyl-L-homocysteine + Phosphatidyl-N-methylethanolamine (R02056, EC 2.1.1.17). Catalysed by phosphatidylethanolamine/phosphatidyl-N-methylethanolamine N-methyltransferase: D1345_01085.
2) Phosphatidyl-N-methylethanolamine => Phosphatidyl-N-dimethylethanolamine. S-Adenosyl-L-methionine + Phosphatidyl-N-methylethanolamine <=> S-Adenosyl-L-homocysteine + Phosphatidyl-N-dimethylethanolamine (R03424, EC 2.1.1.71). Catalysed by phosphatidylethanolamine/phosphatidyl-N-methylethanolamine N-methyltransferase: D1345_01085.
3) Phosphatidyl-N-dimethylethanolamine => Phosphatidylcholine. S-Adenosyl-L-methionine + Phosphatidyl-N-dimethylethanolamine <=> S-Adenosyl-L-homocysteine + Phosphatidylcholine (R01320, EC 2.1.1.71). Catalysed by phosphatidylethanolamine/phosphatidyl-N-methylethanolamine N-methyltransferase: D1345_01085.

Phosphatidylethanolamine (PE) biosynthesis, PA => PS => PE (module M00093, complete in this genome)
1) Phosphatidate => CDP-diacylglycerol. CTP + Phosphatidate <=> Diphosphate + CDP-diacylglycerol (R01799, EC 2.7.7.41). Catalysed by phosphatidate cytidylyltransferase: D1345_07295, D1345_17220.
2) CDP-diacylglycerol => Phosphatidylserine. CDP-diacylglycerol + L-Serine <=> CMP + Phosphatidylserine (R01800, EC 2.7.8.8). Catalysed by CDP-diacylglycerol---serine O-phosphatidyltransferase: D1345_17530.
3) Phosphatidylserine => Phosphatidylethanolamine. Phosphatidylserine <=> Phosphatidylethanolamine + CO2 (R02055, EC 4.1.1.65). Catalysed by phosphatidylserine decarboxylase: psd (D1345_21135).

Further reactions
1,2-Diacyl-sn-glycerol => Phosphatidate. ATP + 1,2-Diacyl-sn-glycerol <=> ADP + Phosphatidate (R02240, EC 2.7.1.107). Catalysed by diacylglycerol kinase (ATP): D1345_01530.
Phosphatidylcholine => Choline phosphate + 1,2-Diacyl-sn-glycerol. Phosphatidylcholine + H2O <=> 1,2-Diacyl-sn-glycerol + Choline phosphate (R01312, EC 3.1.4.3). Catalysed by phospholipase C: D1345_10225.
Phosphatidylcholine => 1-Acyl-sn-glycero-3-phosphocholine. Phosphatidylcholine + H2O <=> 1-Acyl-sn-glycero-3-phosphocholine + Fatty acid (R01315, EC 3.1.1.4). Catalysed by phospholipase A1/A2: D1345_03290.
Phosphatidylcholine => 2-Acyl-sn-glycero-3-phosphocholine. Phosphatidylcholine + H2O <=> 2-Acyl-sn-glycero-3-phosphocholine + Fatty acid (R01316, EC 3.1.1.32). Catalysed by phospholipase A1/A2: D1345_03290.
sn-Glycero-3-phosphocholine => sn-Glycerol 3-phosphate + Choline. sn-Glycero-3-phosphocholine + H2O <=> Choline + sn-Glycerol 3-phosphate (R01030, EC 3.1.4.46). Catalysed by glycerophosphoryl diester phosphodiesterase: D1345_15375, D1345_17720.
sn-Glycerol 3-phosphate <=> Glycerone phosphate. sn-Glycerol 3-phosphate + NAD+ <=> Glycerone phosphate + NADH + H+ (R00842, EC 1.1.1.94). Catalysed by glycerol-3-phosphate dehydrogenase (NAD(P)+): D1345_17450.
1-Acyl-sn-glycerol 3-phosphate => Phosphatidate. Phosphatidate + CoA <=> 1-Acyl-sn-glycerol 3-phosphate + Acyl-CoA (R02241, EC 2.3.1.51). Catalysed by 1-acyl-sn-glycerol-3-phosphate acyltransferase: D1345_19355, D1345_04585.
sn-Glycerol 3-phosphate <=> Glycerone phosphate. sn-Glycerol 3-phosphate + NADP+ <=> Glycerone phosphate + NADPH + H+ (R00844, EC 1.1.1.94). Catalysed by glycerol-3-phosphate dehydrogenase (NAD(P)+): D1345_17450.
sn-Glycerol 3-phosphate <=> Glycerone phosphate. sn-Glycerol 3-phosphate + FAD <=> Glycerone phosphate + FADH2 (R00848, EC 1.1.5.3). Catalysed by glycerol-3-phosphate dehydrogenase: D1345_22650.
sn-Glycerol 3-phosphate => 1-Acyl-sn-glycerol 3-phosphate. Acyl phosphate + sn-Glycerol 3-phosphate <=> 1-Acyl-sn-glycerol 3-phosphate + Orthophosphate (R12241, EC 2.3.1.275). Catalysed by acyl phosphate:glycerol-3-phosphate acyltransferase: plsY (D1345_03595).
Phosphatidylserine => 2-Acyl-sn-glycero-3-phosphoserine. Phosphatidylserine + H2O <=> 2-Acyl-sn-glycero-3-phosphoserine + Fatty acid (R04034, EC 3.1.1.32). Catalysed by phospholipase A1/A2: D1345_03290.
Phosphatidylethanolamine => Ethanolamine phosphate + 1,2-Diacyl-sn-glycerol. Phosphatidylethanolamine + H2O <=> 1,2-Diacyl-sn-glycerol + Ethanolamine phosphate (R02052, EC 3.1.4.3). Catalysed by phospholipase C: D1345_10225.
Phosphatidylethanolamine => 1-Acyl-sn-glycero-3-phosphoethanolamine. Phosphatidylethanolamine + H2O <=> 1-Acyl-sn-glycero-3-phosphoethanolamine + Fatty acid (R02053, EC 3.1.1.4). Catalysed by phospholipase A1/A2: D1345_03290.
sn-Glycero-3-phosphoethanolamine => Ethanolamine + sn-Glycerol 3-phosphate. sn-Glycero-3-phosphoethanolamine + H2O <=> Ethanolamine + sn-Glycerol 3-phosphate (R01470, EC 3.1.4.46). Catalysed by glycerophosphoryl diester phosphodiesterase: D1345_15375, D1345_17720.
Phosphatidylethanolamine => 2-Acyl-sn-glycero-3-phosphoethanolamine. Phosphatidylethanolamine + H2O <=> 2-Acyl-sn-glycero-3-phosphoethanolamine + Fatty acid (R02054, EC 3.1.1.32). Catalysed by phospholipase A1/A2: D1345_03290.
CDP-diacylglycerol => Phosphatidate. CDP-diacylglycerol + H2O <=> CMP + Phosphatidate (R01797, EC 3.6.1.26). Catalysed by CDP-diacylglycerol pyrophosphatase: D1345_20660.
CDP-diacylglycerol => Phosphatidylglycerophosphate. CDP-diacylglycerol + sn-Glycerol 3-phosphate <=> CMP + Phosphatidylglycerophosphate (R01801, EC 2.7.8.5). Catalysed by CDP-diacylglycerol---glycerol-3-phosphate 3-phosphatidyltransferase: pgsA (D1345_17040).
Phosphatidylglycerophosphate => Phosphatidylglycerol. Phosphatidylglycerophosphate + H2O <=> Phosphatidylglycerol + Orthophosphate (R02029, EC 3.1.3.27). Catalysed by phosphatidylglycerophosphatase A: D1345_11690.
Phosphatidylglycerol => 1,2-Diacyl-sn-glycerol + 1,2-Diacyl-sn-glycerol. Phosphatidylglycerol + H2O <=> 1,2-Diacyl-sn-glycerol + sn-Glycerol 3-phosphate (R02027, EC 3.1.4.3). Catalysed by phospholipase C: D1345_10225.
Phosphatidylglycerol => Cardiolipin. 2 Phosphatidylglycerol <=> Cardiolipin + Glycerol (R07390, EC 2.7.8.-). Catalysed by cardiolipin synthase A/B: D1345_19245.

Modules complete in this genome
Phosphatidylcholine (PC) biosynthesis, PE => PC (M00091)
Phosphatidylethanolamine (PE) biosynthesis, PA => PS => PE (M00093)
